Carbohydrate-active enzymes of one genome, by CAZy family (JGI protein ids).
Glycoside Hydrolases (GH) in 354 proteins; GlycosylTransferases (GT) in 109 proteins; Polysaccharide Lyases (PL) in 44 proteins; Carbohydrate Esterases (CE) in 49 proteins; Auxiliary Activitys (AA) in 154 proteins; Carbohydrate-Binding Modules (CBM) in 67 proteins

GH1 (4): 545156; 595945; 634360; 628281
GH2 (12): 576307; 667322; 481702; 653354; 577949; 567852; 569435; 473816; 555437; 490864; 523082; 595973
GH3 (28): 575276; 550276; 674783; 675955; 639778; 548294; 614296; 599028; 662423; 544452; 548322; 88655; 500950; 302663; 572689; 524515; 576718; 675265; 112591; 524655; 676586; 570694; 575443; 560445; 553819; 479898; 638905; 609118
GH5 (22): 589733; 671170; 629703; 659330; 612093; 486655; 142906; 578650; 642411; 640095; 328185; 545185; 671413; 576773; 628986; 356218; 549184; 504424; 610127; 548259; 604143; 653870
GH6 (2): 660109; 368984
GH7 (6): 486288; 481047; 206915; 502876; 506508; 670851
GH10 (4): 564477; 60735; 601758; 644274
GH11 (4): 603562; 5672; 481530; 636855
GH12 (2): 535971; 39989
GH13 (6): 567059; 388530; 528067; 502916; 483726; 562203
GH13+CBM20 (1): 185438
GH13+GH133 (1): 678171
GH15 (1): 134287
GH15+CBM20 (1): 23365
GH16 (20): 7843; 569988; 488190; 83650; 550187; 484007; 557659; 165488; 484227; 603323; 458362; 658644; 500163; 489168; 597850; 597898; 70131; 446482; 404713; 566874
GH17 (7): 596875; 523792; 141695; 577147; 478084; 218780; 638399
GH18 (11): 604400; 522296; 541206; 571713; 638784; 301904; 512056; 605273; 577158; 507481; 560292
GH18+CBM18 (1): 564536
GH20 (4): 499101; 118550; 610672; 575174
GH24 (1): 575272
GH27 (3): 557739; 502649; 637640
GH27+CBM13 (1): 604327
GH27+CBM35 (1): 520659
GH28 (14): 486954; 562644; 545718; 517517; 570955; 641779; 209924; 628554; 555090; 557945; 51675; 57005; 552916; 533943
GH29 (2): 512244; 635097
GH30 (2): 596905; 504975
GH31 (11): 570586; 568012; 585098; 597108; 526028; 600606; 579922; 417386; 670892; 609655; 584815
GH32 (2): 578471; 502268
GH33 (1): 569404
GH35 (7): 579882; 578584; 578950; 575172; 596644; 505830; 39549
GH36 (2): 359661; 608766
GH37 (3): 572644; 619807; 569922
GH38 (1): 682145
GH39 (1): 579924
GH43 (12): 610611; 581538; 488003; 575323; 654229; 464040; 677270; 682119; 576988; 576020; 484082; 569147
GH43+CBM35 (3): 611523; 651356; 380292
GH43+CBM91 (9): 678014; 605838; 662826; 654622; 660055; 607973; 637926; 619953; 141523
GH43+CBMnc (3): 534927; 674345; 605443
GH43+GH43 (1): 575489
GH45 (2): 463204; 491113
GH47 (11): 572635; 505528; 659151; 577765; 575050; 627238; 182552; 577367; 497853; 327785; 633655
GH51 (4): 659489; 608010; 557439; 629012
GH53 (2): 348051; 571763
GH54+CBM42 (1): 626539
GH55 (4): 639097; 583606; 573327; 567378
GH62 (1): 603388
GH63 (2): 517388; 637177
GH64 (1): 485215
GH67 (1): 561815
GH71 (3): 562294; 268482; 558558
GH72 (5): 610702; 570850; 464823; 23330; 503538
GH72+CBM43 (3): 577546; 618781; 592179
GH76 (8): 576821; 489662; 459447; 618004; 594669; 485150; 576241; 451430
GH78 (9): 543841; 677141; 663442; 637592; 651939; 682244; 282333; 649208; 579690
GH79 (5): 650875; 651926; 538843; 577892; 625964
GH81 (2): 597071; 71693
GH85 (1): 552084
GH88 (3): 629432; 601848; 651491
GH89 (1): 599524
GH92 (6): 481148; 612769; 599078; 519306; 42589; 490557
GH93 (3): 475917; 635801; 568174
GH94 (1): 97873
GH95 (2): 674612; 548732
GH105 (4): 596562; 502451; 178162; 307113
GH114 (3): 543784; 477471; 445912
GH114+CBM1 (1): 618723
GH115 (3): 618603; 650881; 589442
GH125 (3): 578004; 613541; 31795
GH128 (6): 71596; 585159; 148706; 596169; 498955; 674909
GH131 (2): 564183; 651720
GH132 (1): 496013
GH134 (1): 502972
GH135 (4): 508298; 561712; 604619; 454234
GH146 (2): 543360; 604752
GH152+GH2 (1): 596158
GH154 (3): 304979; 568939; 527895
GH162 (1): 493315
GHnc (12): 576514; 390895; 572161; 573971; 486722; 553707; 54329; 111855; 574310; 605708; 301781; 26152
GHnc+CBM50 (1): 335222
GT1 (11): 636454; 576733; 571924; 573656; 583212; 550733; 585715; 670889; 610986; 664823; 478360
GT2 (18): 46232; 489028; 373315; 568951; 597901; 580930; 668049; 632185; 597444; 609440; 634533; 507151; 490050; 570147; 561994; 512659; 570136; 578217
GT3 (1): 567561
GT4 (5): 561419; 598176; 672621; 576576; 628250
GT8 (8): 634967; 572713; 655747; 574566; 577337; 629584; 546490; 569825
GT15 (3): 577990; 616013; 398653
GT20 (3): 62084; 71254; 73078
GT21 (1): 595540
GT22 (4): 602058; 576550; 559620; 486776
GT24 (1): 528775
GT31 (1): 578174
GT32 (6): 200316; 679730; 598207; 600721; 569827; 569839
GT33 (1): 646458
GT34 (4): 603004; 604442; 504715; 593580
GT35 (1): 631383
GT39 (3): 573302; 505851; 578903
GT41 (1): 281135
GT48 (1): 577548
GT50 (1): 571487
GT57 (2): 670371; 530441
GT58 (1): 638870
GT59 (1): 500234
GT62 (3): 637225; 635057; 603679
GT66 (1): 563493
GT69 (3): 567009; 546043; 495615
GT76 (1): 578860
GT90 (4): 675553; 249644; 529168; 572923
GTnc (19): 574303; 163887; 626372; 447926; 576417; 469138; 597684; 510642; 296881; 370710; 597849; 601181; 592489; 28029; 482410; 574936; 478980; 507207; 248659
PL1 (17): 99406; 509132; 663242; 340665; 611035; 592811; 522700; 518625; 540968; 610497; 682361; 658754; 659223; 577835; 448837; 520167; 599864
PL1+CBM1 (1): 40497
PL3 (13): 443376; 654546; 534762; 677336; 569751; 603176; 538068; 593706; 583945; 656386; 647099; 661536; 568547
PL3+CBM1 (1): 580991
PL4 (5): 597840; 534659; 547165; 311983; 507692
PL7 (1): 678411
PL9 (2): 478107; 547015
PL11 (1): 505078
PL26 (1): 252995
PL27 (1): 624044
PL42 (1): 13872
CE1 (5): 610467; 491260; 154829; 540618; 539800
CE3 (2): 551703; 137025
CE4 (6): 578307; 575112; 656065; 360506; 576566; 521890
CE5 (9): 597661; 485349; 155728; 489885; 611525; 642937; 529617; 574305; 608954
CE8 (5): 371920; 630853; 604944; 486221; 647558
CE9 (2): 521217; 379287
CE12 (4): 665860; 611924; 610206; 545396
CE15 (3): 274540; 607964; 653777
CE16 (5): 483514; 252242; 486448; 632980; 598228
CEnc (3): 500158; 564222; 85346
AA1 (18): 573426; 490699; 575190; 678414; 678810; 643487; 159241; 478175; 608676; 568522; 36444; 508554; 649290; 599813; 513661; 599726; 483262; 568220
AA2 (9): 497883; 572526; 614214; 468130; 554134; 572748; 460911; 580076; 549097
AA3 (48): 615150; 631177; 478353; 613591; 595955; 536050; 496749; 578285; 640621; 537546; 517356; 523085; 495348; 257569; 174129; 524636; 20808; 601574; 567163; 601727; 640622; 656411; 80866; 596194; 573151; 607049; 197628; 599071; 534389; 357434; 575031; 662566; 637690; 580790; 645549; 490295; 162; 558489; 610075; 476973; 579319; 608964; 614626; 635138; 242352; 663857; 613680; 571795
AA4 (3): 231316; 525515; 622575
AA5 (5): 164528; 507058; 584152; 598941; 574163
AA6 (1): 577227
AA7 (1): 587353
AA8 (2): 567032; 312169
AA8+AA12 (2): 604479; 321935
AA8+AA3 (3): 645322; 567230; 466119
AA9 (34): 508316; 654717; 677347; 579384; 69586; 669297; 488818; 573212; 481448; 619075; 600989; 659448; 488897; 600729; 515038; 598443; 537292; 580750; 567077; 470213; 384626; 608458; 594219; 679469; 539621; 449729; 603251; 603658; 363216; 531594; 586900; 571059; 473413; 575024
AA9+CBM1 (3): 497298; 549890; 22037
AA11 (7): 580523; 596040; 482444; 15739; 445638; 488722; 489539
AA12 (3): 118595; 540602; 629195
AA13+CBM20 (1): 331614
AA14 (1): 484432
AA16 (4): 503591; 485030; 141639; 662797
AAnc (1): 604891
CBM1 (2): 84370; 329120
CBM1+GH10 (1): 494182
CBM13 (2): 487014; 638542
CBM18 (1): 576990
CBM18+CBM18+AA1 (1): 193975
CBM18+CBM18+CBM18 (1): 586455
CBM18+CBM18+CBM18+AA5 (1): 602936
CBM18+CBM18+CBM18+CBM18+CBM18 (1): 597876
CBM18+CBM18+GH18 (1): 625344
CBM18+CE4 (1): 173614
CBM18+CE4+CBM18+CBM18 (2): 383619; 456574
CBM18+GH16 (1): 526952
CBM18+GH18 (1): 469314
CBM21 (1): 25250
CBM32+AA5 (1): 579621
CBM35+GH26+CBM1 (1): 604717
CBM48 (1): 247200
CBM48+GH13 (1): 573347
CBM50 (6): 530391; 490715; 486562; 490467; 651680; 619871
CBM50+CBM50 (2): 651682; 467239
CBM63 (1): 605013
CBM87+CE18 (2): 233506; 526492
CBMnc (2): 557168; 631174

Name of this entry: Corynespora cassiicola CCP v1 (Corca1).